KDO(2)-lipid A biosynthesis in Paracidovorax cattleyae

Class: Glycolipid biosynthesis. Proteins placed by automatic annotation (unreviewed entries).

Other members. Genes: acpP (SAMN04489708_101214, A0A1H0KGB1)
